Cytoskeleton in muscle cells - Dechloromonas denitrificans
KEGG pathway dden04820
Organism: Dechloromonas denitrificans (Prokaryotes > Bacteria > Betaproteobacteria > Dechloromonas)
Derived from the reference map by orthology, which does not show that the pathway is active here.
Class: Cellular Processes > Cell motility

Genes:
* KI615_06060: cation-transporting P-type ATPase [K01539; EC 7.2.2.13]
* eno (KI615_12330): phosphopyruvate hydratase [K01689; EC 4.2.1.11]
